Pyridoxine 5'-phosphate biosynthesis in Aliidiomarina shirensis

Class: Cofactor biosynthesis. Proteins placed by automatic annotation (unreviewed entries).

Sub-pathway: pyridoxine 5'-phosphate from D-erythrose 4-phosphate
Step 2 of 5: 4-phosphoerythronate dehydrogenase (EC 1.1.1.290). Genes: pdxB (CWE13_03985, A0A432WYN8)
  4-phospho-D-erythronate + NAD(+) = (R)-3-hydroxy-2-oxo-4-phosphooxybutanoate + NADH + H(+) [RHEA:18829]
Step 3 of 5: phosphoserine transaminase (EC 2.6.1.52). Genes: serC (CWE13_01860, A0A432WXA4)
  4-(phosphooxy)-L-threonine + 2-oxoglutarate = (R)-3-hydroxy-2-oxo-4-phosphooxybutanoate + L-glutamate [RHEA:16573]
  O-phospho-L-serine + 2-oxoglutarate = 3-phosphooxypyruvate + L-glutamate [RHEA:14329]
Step 4 of 5: 4-hydroxythreonine-4-phosphate dehydrogenase (EC 1.1.1.262). Genes: pdxA (CWE13_09990, A0A432WR01)
  4-(phosphooxy)-L-threonine + NAD(+) = 3-amino-2-oxopropyl phosphate + CO2 + NADH [RHEA:32275]
Step 5 of 5: pyridoxine 5'-phosphate synthase (EC 2.6.99.2). Genes: pdxJ (CWE13_00865, A0A432WWU2)
  3-amino-2-oxopropyl phosphate + 1-deoxy-D-xylulose 5-phosphate = pyridoxine 5'-phosphate + phosphate + 2 H2O + H(+) [RHEA:15265]
